# Potri.008G073600 targets (part 2 of 3)

Organism: Populus trichocarpa
Source: PlantRegMap
Method: promoter scan with the factor's binding motif, no further support

Genes with the motif in their promoter, continued:
Potri.005G128400 Potri.005G128900 Potri.005G129300 Potri.005G130100 Potri.005G130400 Potri.005G130500 Potri.005G131000 Potri.005G131800 Potri.005G132400 Potri.005G133000 Potri.005G133200 Potri.005G133300 Potri.005G133400 Potri.005G133600 Potri.005G134000 Potri.005G135900 Potri.005G136200 Potri.005G138500 Potri.005G138600 Potri.005G139000 Potri.005G139800 Potri.005G140800 Potri.005G142000 Potri.005G143400 Potri.005G144100
Potri.005G144500 Potri.005G145300 Potri.005G146000 Potri.005G146200 Potri.005G148900 Potri.005G149700 Potri.005G151200 Potri.005G151500 Potri.005G152000 Potri.005G152500 Potri.005G153100 Potri.005G153400 Potri.005G153500 Potri.005G156700 Potri.005G157400 Potri.005G159200 Potri.005G159500 Potri.005G160900 Potri.005G161100 Potri.005G161700 Potri.005G162600 Potri.005G162700 Potri.005G162900 Potri.005G164600 Potri.005G165200
Potri.005G165600 Potri.005G166900 Potri.005G167600 Potri.005G168600 Potri.005G169100 Potri.005G169400 Potri.005G169800 Potri.005G170100 Potri.005G170300 Potri.005G170400 Potri.005G170700 Potri.005G172400 Potri.005G173500 Potri.005G174600 Potri.005G175200 Potri.005G175500 Potri.005G175700 Potri.005G177400 Potri.005G179100 Potri.005G179500 Potri.005G181800 Potri.005G182900 Potri.005G183700 Potri.005G185100 Potri.005G185600
Potri.005G186500 Potri.005G186700 Potri.005G189300 Potri.005G190400 Potri.005G193400 Potri.005G193900 Potri.005G194300 Potri.005G195800 Potri.005G197500 Potri.005G198000 Potri.005G200000 Potri.005G201800 Potri.005G202300 Potri.005G203300 Potri.005G203500 Potri.005G203600 Potri.005G203900 Potri.005G206400 Potri.005G206500 Potri.005G206600 Potri.005G207700 Potri.005G210000 Potri.005G216800 Potri.005G217700 Potri.005G221600
Potri.005G221800 Potri.005G222000 Potri.005G222100 Potri.005G222700 Potri.005G222800 Potri.005G223900 Potri.005G224400 Potri.005G224500 Potri.005G226900 Potri.005G230100 Potri.005G230500 Potri.005G231600 Potri.005G232200 Potri.005G232300 Potri.005G233600 Potri.005G234000 Potri.005G234300 Potri.005G235400 Potri.005G236000 Potri.005G238100 Potri.005G238500 Potri.005G238900 Potri.005G241300 Potri.005G243100 Potri.005G244600
Potri.005G244800 Potri.005G244900 Potri.005G245000 Potri.005G247300 Potri.005G247700 Potri.005G248100 Potri.005G249600 Potri.005G249700 Potri.005G250000 Potri.005G253400 Potri.005G253700 Potri.005G256700 Potri.005G257000 Potri.005G257600 Potri.005G258300 Potri.005G259100 Potri.005G259300 Potri.005G259400 Potri.005G259700 Potri.005G259800 Potri.006G000200 Potri.006G000300 Potri.006G000800 Potri.006G001100 Potri.006G002700
Potri.006G004000 Potri.006G004700 Potri.006G006900 Potri.006G008000 Potri.006G011600 Potri.006G015900 Potri.006G016700 Potri.006G018500 Potri.006G019200 Potri.006G019900 Potri.006G020100 Potri.006G025600 Potri.006G026300 Potri.006G026800 Potri.006G027300 Potri.006G033900 Potri.006G034100 Potri.006G034400 Potri.006G036200 Potri.006G036300 Potri.006G037500 Potri.006G039400 Potri.006G040100 Potri.006G044200 Potri.006G044500
Potri.006G045900 Potri.006G047100 Potri.006G047900 Potri.006G049700 Potri.006G050000 Potri.006G053100 Potri.006G053200 Potri.006G056600 Potri.006G057700 Potri.006G058900 Potri.006G061500 Potri.006G062700 Potri.006G065300 Potri.006G065700 Potri.006G067400 Potri.006G067900 Potri.006G068200 Potri.006G070200 Potri.006G070900 Potri.006G071800 Potri.006G071900 Potri.006G072400 Potri.006G073700 Potri.006G075900 Potri.006G077400
Potri.006G078600 Potri.006G080900 Potri.006G081700 Potri.006G083700 Potri.006G084100 Potri.006G084300 Potri.006G084800 Potri.006G085100 Potri.006G087100 Potri.006G088300 Potri.006G092000 Potri.006G092200 Potri.006G094000 Potri.006G094600 Potri.006G095100 Potri.006G095200 Potri.006G097300 Potri.006G098000 Potri.006G099100 Potri.006G100800 Potri.006G103400 Potri.006G104100 Potri.006G106000 Potri.006G108000 Potri.006G112500
Potri.006G113200 Potri.006G114200 Potri.006G114400 Potri.006G115000 Potri.006G117700 Potri.006G118600 Potri.006G119800 Potri.006G121200 Potri.006G122200 Potri.006G123700 Potri.006G123800 Potri.006G126300 Potri.006G126500 Potri.006G127400 Potri.006G131100 Potri.006G132300 Potri.006G133100 Potri.006G136100 Potri.006G136700 Potri.006G138200 Potri.006G139200 Potri.006G139800 Potri.006G141000 Potri.006G141800 Potri.006G143300
Potri.006G144200 Potri.006G144700 Potri.006G144900 Potri.006G145100 Potri.006G145400 Potri.006G145700 Potri.006G148200 Potri.006G150600 Potri.006G151900 Potri.006G154200 Potri.006G155300 Potri.006G155800 Potri.006G157200 Potri.006G157300 Potri.006G157800 Potri.006G158000 Potri.006G158600 Potri.006G158700 Potri.006G159600 Potri.006G160100 Potri.006G162300 Potri.006G164300 Potri.006G166200 Potri.006G167200 Potri.006G168400
Potri.006G169000 Potri.006G170500 Potri.006G171300 Potri.006G172400 Potri.006G173600 Potri.006G179200 Potri.006G181800 Potri.006G186100 Potri.006G190000 Potri.006G190100 Potri.006G191200 Potri.006G191500 Potri.006G193300 Potri.006G195400 Potri.006G197200 Potri.006G197400 Potri.006G198200 Potri.006G198400 Potri.006G198700 Potri.006G200300 Potri.006G201100 Potri.006G201400 Potri.006G204800 Potri.006G205000 Potri.006G206300
Potri.006G206600 Potri.006G207000 Potri.006G208400 Potri.006G208500 Potri.006G209500 Potri.006G209600 Potri.006G210500 Potri.006G213800 Potri.006G214000 Potri.006G214100 Potri.006G215000 Potri.006G215700 Potri.006G216100 Potri.006G216200 Potri.006G217400 Potri.006G217800 Potri.006G219100 Potri.006G220100 Potri.006G220300 Potri.006G221400 Potri.006G221600 Potri.006G223300 Potri.006G223800 Potri.006G226200 Potri.006G228500
Potri.006G230600 Potri.006G233200 Potri.006G234200 Potri.006G234900 Potri.006G235400 Potri.006G236400 Potri.006G237000 Potri.006G237200 Potri.006G237600 Potri.006G237700 Potri.006G238100 Potri.006G239900 Potri.006G240400 Potri.006G242800 Potri.006G246700 Potri.006G247300 Potri.006G249400 Potri.006G252300 Potri.006G252600 Potri.006G253100 Potri.006G253200 Potri.006G253500 Potri.006G254300 Potri.006G256400 Potri.006G257500
Potri.006G257600 Potri.006G259400 Potri.006G259500 Potri.006G259600 Potri.006G260500 Potri.006G261500 Potri.006G262000 Potri.006G263200 Potri.006G265900 Potri.006G266400 Potri.006G266800 Potri.006G271100 Potri.006G271500 Potri.006G271600 Potri.006G271700 Potri.006G274000 Potri.006G274700 Potri.006G275200 Potri.006G275800 Potri.006G276800 Potri.006G276900 Potri.006G277500 Potri.006G278400 Potri.006G278500 Potri.006G279700
Potri.006G280300 Potri.006G281000 Potri.007G000600 Potri.007G001700 Potri.007G002100 Potri.007G003000 Potri.007G004100 Potri.007G007800 Potri.007G009200 Potri.007G010800 Potri.007G011100 Potri.007G012200 Potri.007G012300 Potri.007G013500 Potri.007G013900 Potri.007G014300 Potri.007G015900 Potri.007G018500 Potri.007G021800 Potri.007G021900 Potri.007G023300 Potri.007G024300 Potri.007G025500 Potri.007G026200 Potri.007G027400
Potri.007G027700 Potri.007G028600 Potri.007G029500 Potri.007G031400 Potri.007G032300 Potri.007G034200 Potri.007G035000 Potri.007G035900 Potri.007G037900 Potri.007G039500 Potri.007G039800 Potri.007G040700 Potri.007G042300 Potri.007G043800 Potri.007G048200 Potri.007G048400 Potri.007G050300 Potri.007G053000 Potri.007G054500 Potri.007G056100 Potri.007G056700 Potri.007G057300 Potri.007G060400 Potri.007G061000 Potri.007G061200
Potri.007G061500 Potri.007G062000 Potri.007G062900 Potri.007G063400 Potri.007G063500 Potri.007G064400 Potri.007G065700 Potri.007G065900 Potri.007G067700 Potri.007G067800 Potri.007G068100 Potri.007G068800 Potri.007G070500 Potri.007G071600 Potri.007G071800 Potri.007G074500 Potri.007G074800 Potri.007G075800 Potri.007G076900 Potri.007G077700 Potri.007G078400 Potri.007G081200 Potri.007G081900 Potri.007G082400 Potri.007G085200
Potri.007G085300 Potri.007G086500 Potri.007G087200 Potri.007G088100 Potri.007G088200 Potri.007G090900 Potri.007G091100 Potri.007G092600 Potri.007G093000 Potri.007G093300 Potri.007G094600 Potri.007G095700 Potri.007G096200 Potri.007G099100 Potri.007G103800 Potri.007G104700 Potri.007G105200 Potri.007G105400 Potri.007G105800 Potri.007G106300 Potri.007G106400 Potri.007G107300 Potri.007G107400 Potri.007G110200 Potri.007G113200
Potri.007G113600 Potri.007G115600 Potri.007G115900 Potri.007G116300 Potri.007G118300 Potri.007G120400 Potri.007G122700 Potri.007G123400 Potri.007G124000 Potri.007G128100 Potri.007G130600 Potri.007G132700 Potri.007G132900 Potri.007G133100 Potri.007G134000 Potri.007G135700 Potri.007G135800 Potri.007G138600 Potri.007G139900 Potri.007G144400 Potri.007G144700 Potri.007G144800 Potri.007G145100 Potri.007G145300 Potri.007G145500
Potri.007G145900 Potri.007G146000 Potri.008G001800 Potri.008G001900 Potri.008G002800 Potri.008G003500 Potri.008G003900 Potri.008G006400 Potri.008G006900 Potri.008G007000 Potri.008G007100 Potri.008G007200 Potri.008G007300 Potri.008G009900 Potri.008G011100 Potri.008G014000 Potri.008G015700 Potri.008G016100 Potri.008G019900 Potri.008G022600 Potri.008G024000 Potri.008G028200 Potri.008G028400 Potri.008G028900 Potri.008G030500
Potri.008G031000 Potri.008G031400 Potri.008G034600 Potri.008G035200 Potri.008G040900 Potri.008G043100 Potri.008G044900 Potri.008G045100 Potri.008G047400 Potri.008G051800 Potri.008G055900 Potri.008G057000 Potri.008G057400 Potri.008G060200 Potri.008G062000 Potri.008G062200 Potri.008G062600 Potri.008G064500 Potri.008G066000 Potri.008G066100 Potri.008G067600 Potri.008G069200 Potri.008G070900 Potri.008G071000 Potri.008G071900
Potri.008G073300 Potri.008G073400 Potri.008G075700 Potri.008G077300 Potri.008G077600 Potri.008G079000 Potri.008G079100 Potri.008G079300 Potri.008G080800 Potri.008G081600 Potri.008G082800 Potri.008G084900 Potri.008G085100 Potri.008G086400 Potri.008G087100 Potri.008G087200 Potri.008G087800 Potri.008G088500 Potri.008G090800 Potri.008G090900 Potri.008G094000 Potri.008G094600 Potri.008G097500 Potri.008G098000 Potri.008G099100
Potri.008G099300 Potri.008G100000 Potri.008G101900 Potri.008G103800 Potri.008G105800 Potri.008G106300 Potri.008G108200 Potri.008G109600 Potri.008G111200 Potri.008G111400 Potri.008G112100 Potri.008G112800 Potri.008G114300 Potri.008G114500 Potri.008G116900 Potri.008G118100 Potri.008G121200 Potri.008G122700 Potri.008G123000 Potri.008G125200 Potri.008G128400 Potri.008G129300 Potri.008G129800 Potri.008G132200 Potri.008G134900
Potri.008G135900 Potri.008G137800 Potri.008G138100 Potri.008G139900 Potri.008G140800 Potri.008G141100 Potri.008G141500 Potri.008G141700 Potri.008G142200 Potri.008G144800 Potri.008G145500 Potri.008G148200 Potri.008G149600 Potri.008G150300 Potri.008G150800 Potri.008G151400 Potri.008G152100 Potri.008G152400 Potri.008G152700 Potri.008G154400 Potri.008G155300 Potri.008G155800 Potri.008G157100 Potri.008G158600 Potri.008G160200
Potri.008G160400 Potri.008G161700 Potri.008G162300 Potri.008G163400 Potri.008G165300 Potri.008G167100 Potri.008G167400 Potri.008G167700 Potri.008G168400 Potri.008G169000 Potri.008G170200 Potri.008G170600 Potri.008G174100 Potri.008G176700 Potri.008G179200 Potri.008G179400 Potri.008G180100 Potri.008G182100 Potri.008G182300 Potri.008G184000 Potri.008G184100 Potri.008G184500 Potri.008G185200 Potri.008G185400 Potri.008G185600
Potri.008G187300 Potri.008G187700 Potri.008G188400 Potri.008G189600 Potri.008G190400 Potri.008G192400 Potri.008G192500 Potri.008G194700 Potri.008G194900 Potri.008G195800 Potri.008G196700 Potri.008G198600 Potri.008G199200 Potri.008G201600 Potri.008G203400 Potri.008G204700 Potri.008G205000 Potri.008G206800 Potri.008G206900 Potri.008G209200 Potri.008G211000 Potri.008G211400 Potri.008G211800 Potri.008G212800 Potri.008G214700
Potri.008G215700 Potri.008G216400 Potri.008G220400 Potri.008G222600 Potri.008G223100 Potri.008G224300 Potri.008G225700 Potri.008G225900 Potri.008G226300 Potri.009G000500 Potri.009G001400 Potri.009G003700 Potri.009G003800 Potri.009G004700 Potri.009G007200 Potri.009G008300 Potri.009G008800 Potri.009G010100 Potri.009G010200 Potri.009G010800 Potri.009G011700 Potri.009G012400 Potri.009G013500 Potri.009G013700 Potri.009G014300
Potri.009G014700 Potri.009G014800 Potri.009G015900 Potri.009G019500 Potri.009G019800 Potri.009G022200 Potri.009G024600 Potri.009G024900 Potri.009G032800 Potri.009G034300 Potri.009G035200 Potri.009G036500 Potri.009G036800 Potri.009G037600 Potri.009G041500 Potri.009G041800 Potri.009G045100 Potri.009G045500 Potri.009G046900 Potri.009G049700 Potri.009G049900 Potri.009G050600 Potri.009G050800 Potri.009G051000 Potri.009G051100
Potri.009G051500 Potri.009G051900 Potri.009G053800 Potri.009G055100 Potri.009G055200 Potri.009G055500 Potri.009G059100 Potri.009G065800 Potri.009G066800 Potri.009G068300 Potri.009G068600 Potri.009G069400 Potri.009G074500 Potri.009G076200 Potri.009G077000 Potri.009G078100 Potri.009G079000 Potri.009G079900 Potri.009G080900 Potri.009G081500 Potri.009G082900 Potri.009G083100 Potri.009G083900 Potri.009G084700 Potri.009G085200
Potri.009G085300 Potri.009G087900 Potri.009G088600 Potri.009G089200 Potri.009G090400 Potri.009G091500 Potri.009G091700 Potri.009G094100 Potri.009G095800 Potri.009G096100 Potri.009G096600 Potri.009G098300 Potri.009G099200 Potri.009G099800 Potri.009G100100 Potri.009G100300 Potri.009G101300 Potri.009G101900 Potri.009G102700 Potri.009G103800 Potri.009G105100 Potri.009G108600 Potri.009G110400 Potri.009G110700 Potri.009G112200
Potri.009G112600 Potri.009G112700 Potri.009G112800 Potri.009G116300 Potri.009G116500 Potri.009G117700 Potri.009G118000 Potri.009G118500 Potri.009G120100 Potri.009G122000 Potri.009G123100 Potri.009G123800 Potri.009G128100 Potri.009G128400 Potri.009G129400 Potri.009G129600 Potri.009G129700 Potri.009G133100 Potri.009G133400 Potri.009G133600 Potri.009G134300 Potri.009G135300 Potri.009G135500 Potri.009G137700 Potri.009G138100
Potri.009G138600 Potri.009G140200 Potri.009G141000 Potri.009G143000 Potri.009G143100 Potri.009G144000 Potri.009G145300 Potri.009G147000 Potri.009G148400 Potri.009G148700 Potri.009G151200 Potri.009G152500 Potri.009G152800 Potri.009G153300 Potri.009G154400 Potri.009G154600 Potri.009G155600 Potri.009G156100 Potri.009G156400 Potri.009G156500 Potri.009G158800 Potri.009G159300 Potri.009G160100 Potri.009G164100 Potri.009G164900
Potri.009G165300 Potri.009G165400 Potri.009G169800 Potri.009G170000 Potri.010G001200 Potri.010G001300 Potri.010G002400 Potri.010G003200 Potri.010G003700 Potri.010G003900 Potri.010G004200 Potri.010G005400 Potri.010G005500 Potri.010G008100 Potri.010G009300 Potri.010G009900 Potri.010G010300 Potri.010G010700 Potri.010G011100 Potri.010G013000 Potri.010G014600 Potri.010G014700 Potri.010G014900 Potri.010G016500 Potri.010G016600
Potri.010G020100 Potri.010G020200 Potri.010G023100 Potri.010G024100 Potri.010G025600 Potri.010G027400 Potri.010G028300 Potri.010G029100 Potri.010G029400 Potri.010G029500 Potri.010G030600 Potri.010G033300 Potri.010G034100 Potri.010G034800 Potri.010G038200 Potri.010G038400 Potri.010G038900 Potri.010G039300 Potri.010G039600 Potri.010G041400 Potri.010G042100 Potri.010G042600 Potri.010G045500 Potri.010G046800 Potri.010G048400
Potri.010G049500 Potri.010G050900 Potri.010G054500 Potri.010G054600 Potri.010G055100 Potri.010G058200 Potri.010G059000 Potri.010G060400 Potri.010G061800 Potri.010G061900 Potri.010G062800 Potri.010G062900 Potri.010G064600 Potri.010G066800 Potri.010G070700 Potri.010G073200 Potri.010G073300 Potri.010G075000 Potri.010G076900 Potri.010G077000 Potri.010G077900 Potri.010G078000 Potri.010G078900 Potri.010G079000 Potri.010G080100
Potri.010G081400 Potri.010G082500 Potri.010G085000 Potri.010G085500 Potri.010G086200 Potri.010G086300 Potri.010G088800 Potri.010G090800 Potri.010G092500 Potri.010G092600 Potri.010G093000 Potri.010G093400 Potri.010G094300 Potri.010G094800 Potri.010G096500 Potri.010G097400 Potri.010G097500 Potri.010G097900 Potri.010G098000 Potri.010G102600 Potri.010G103000 Potri.010G103100 Potri.010G104200 Potri.010G106300 Potri.010G107300
Potri.010G109300 Potri.010G112700 Potri.010G112900 Potri.010G113500 Potri.010G118000 Potri.010G119300 Potri.010G119400 Potri.010G119500 Potri.010G119700 Potri.010G122000 Potri.010G123200 Potri.010G123500 Potri.010G123900 Potri.010G124400 Potri.010G125000 Potri.010G125100 Potri.010G125400 Potri.010G126600 Potri.010G127800 Potri.010G128600 Potri.010G128800 Potri.010G129400 Potri.010G130600 Potri.010G130700 Potri.010G132400
Potri.010G132800 Potri.010G138000 Potri.010G138200 Potri.010G139000 Potri.010G139300 Potri.010G146200 Potri.010G146500 Potri.010G146900 Potri.010G149700 Potri.010G151300 Potri.010G153000 Potri.010G153300 Potri.010G153500 Potri.010G153900 Potri.010G154500 Potri.010G159900 Potri.010G160100 Potri.010G161900 Potri.010G163100 Potri.010G163700 Potri.010G165000 Potri.010G165200 Potri.010G165400 Potri.010G165500 Potri.010G167200
Potri.010G168200 Potri.010G169200 Potri.010G169400 Potri.010G170000 Potri.010G170400 Potri.010G173600 Potri.010G174300 Potri.010G174600 Potri.010G174900 Potri.010G175500 Potri.010G177100 Potri.010G177300 Potri.010G177400 Potri.010G177600 Potri.010G177800 Potri.010G179000 Potri.010G179500 Potri.010G181200 Potri.010G181300 Potri.010G181800 Potri.010G184100 Potri.010G185700 Potri.010G187100 Potri.010G188600 Potri.010G189300
Potri.010G189900 Potri.010G192200 Potri.010G192400 Potri.010G194000 Potri.010G195300 Potri.010G195700 Potri.010G195900 Potri.010G196200 Potri.010G196400 Potri.010G200000 Potri.010G202600 Potri.010G202900 Potri.010G203600 Potri.010G204500 Potri.010G204900 Potri.010G205600 Potri.010G207100 Potri.010G208800 Potri.010G211200 Potri.010G211300 Potri.010G212500 Potri.010G212900 Potri.010G214500 Potri.010G216700 Potri.010G219200
Potri.010G219500 Potri.010G221400 Potri.010G223000 Potri.010G223300 Potri.010G223500 Potri.010G225300 Potri.010G227000 Potri.010G229000 Potri.010G229800 Potri.010G231200 Potri.010G233900 Potri.010G234600 Potri.010G234800 Potri.010G235200 Potri.010G235800 Potri.010G237800 Potri.010G241800 Potri.010G242000 Potri.010G244400 Potri.010G246200 Potri.010G248200 Potri.010G249300 Potri.010G249700 Potri.010G249900 Potri.010G250700
Potri.010G253800 Potri.011G000400 Potri.011G001100 Potri.011G002500 Potri.011G003200 Potri.011G004200 Potri.011G006300 Potri.011G006900 Potri.011G007000 Potri.011G007200 Potri.011G007400 Potri.011G007700 Potri.011G011800 Potri.011G012800 Potri.011G015900 Potri.011G017200 Potri.011G017400 Potri.011G019900 Potri.011G020100 Potri.011G020400 Potri.011G021900 Potri.011G023400 Potri.011G024100 Potri.011G024200 Potri.011G025200
Potri.011G025500 Potri.011G027200 Potri.011G032500 Potri.011G041500 Potri.011G042500 Potri.011G042700 Potri.011G043500 Potri.011G043600 Potri.011G043700 Potri.011G044700 Potri.011G046400 Potri.011G046800 Potri.011G047000 Potri.011G047700 Potri.011G051300 Potri.011G053500 Potri.011G055400 Potri.011G056300 Potri.011G056600 Potri.011G057100 Potri.011G057500 Potri.011G060500 Potri.011G063000 Potri.011G063200 Potri.011G063700
Potri.011G063900 Potri.011G066700 Potri.011G068000 Potri.011G068100 Potri.011G068300 Potri.011G069100 Potri.011G069200 Potri.011G071200 Potri.011G072000 Potri.011G075600 Potri.011G075700 Potri.011G078400 Potri.011G080600 Potri.011G081100 Potri.011G082000 Potri.011G083000 Potri.011G083100 Potri.011G083600 Potri.011G085200 Potri.011G087300 Potri.011G087600 Potri.011G088000 Potri.011G090000 Potri.011G091100 Potri.011G092000
Potri.011G093400 Potri.011G093600 Potri.011G093800 Potri.011G095300 Potri.011G096200 Potri.011G096400 Potri.011G102100 Potri.011G102800 Potri.011G103100 Potri.011G104000 Potri.011G104100 Potri.011G105000 Potri.011G105500 Potri.011G107600 Potri.011G107700 Potri.011G109000 Potri.011G109100 Potri.011G111100 Potri.011G111500 Potri.011G116000 Potri.011G119000 Potri.011G121600 Potri.011G122200 Potri.011G123200 Potri.011G124000
Potri.011G125100 Potri.011G125500 Potri.011G126300 Potri.011G126400 Potri.011G128800 Potri.011G129000 Potri.011G129300 Potri.011G129400 Potri.011G130400 Potri.011G132100 Potri.011G132200 Potri.011G132300 Potri.011G132400 Potri.011G135200 Potri.011G136700 Potri.011G137600 Potri.011G141200 Potri.011G142700 Potri.011G143800 Potri.011G144500 Potri.011G145000 Potri.011G153000 Potri.011G153100 Potri.011G158600 Potri.011G159000
Potri.011G161200 Potri.011G162000 Potri.011G162400 Potri.011G163700 Potri.011G166200 Potri.011G167600 Potri.011G169700 Potri.011G169800 Potri.012G000500 Potri.012G000900 Potri.012G001400 Potri.012G001500 Potri.012G003200 Potri.012G005000 Potri.012G005400 Potri.012G006100 Potri.012G008400 Potri.012G008600 Potri.012G009300 Potri.012G009700 Potri.012G010100 Potri.012G010400 Potri.012G010700 Potri.012G011700 Potri.012G015000
Potri.012G016700 Potri.012G019900 Potri.012G021300 Potri.012G022400 Potri.012G024700 Potri.012G025400 Potri.012G026300 Potri.012G027000 Potri.012G027800 Potri.012G028300 Potri.012G029100 Potri.012G030000 Potri.012G030100 Potri.012G030400 Potri.012G030700 Potri.012G030800 Potri.012G030900 Potri.012G033100 Potri.012G033300 Potri.012G034400 Potri.012G034500 Potri.012G035800 Potri.012G036600 Potri.012G036700 Potri.012G037200
